Protein ubiquitination in Callorhinus ursinus

Class: Protein modification. Proteins placed by automatic annotation (unreviewed entries).

Member: non-specific serine/threonine protein kinase (EC 2.7.11.1). Genes: DCAF1 (A0A3Q7RJ86)
  L-seryl-[protein] + ATP = O-phospho-L-seryl-[protein] + ADP + H(+) [RHEA:17989]
  L-threonyl-[protein] + ATP = O-phospho-L-threonyl-[protein] + ADP + H(+) [RHEA:46608]
Member: small monomeric GTPase (EC 3.6.5.2). Genes: RAB40B (A0A3Q7N7E2), RAB40C (A0A3Q7PI00)
  GTP + H2O = GDP + phosphate + H(+) [RHEA:19669]
Other members. Genes: KCTD21 (A0A3Q7MBW4), CBLC (A0A3Q7MG09), ANAPC16 (A0A3Q7MGF5), RNF43 (A0A3Q7MIR6), WSB1 (A0A3Q7MJ98), SPSB2 (A0A3Q7MLE9), UBE3A (A0A3Q7MLK0), HERC2 (A0A3Q7MLM0), CUL4B (A0A3Q7MN13), HECW1 (A0A3Q7MP75), RNF114 (A0A3Q7MPS1), RNF40 (A0A3Q7MRD5), CUL1 (A0A3Q7MSQ5), MKRN1 (A0A3Q7MUK6), KLHL21 (A0A3Q7MV41), MIB2 (A0A3Q7MWQ0), SOCS1 (A0A3Q7MX91), KLHL22 (A0A3Q7MXS3), LOC112812639 (A0A3Q7MY52), KLHL17 (A0A3Q7N0T2), ASB9 (A0A3Q7N1F7), SPOP (A0A3Q7N1U1), SOCS7 (A0A3Q7N1Y7), ZNRF3 (A0A3Q7N2W8), KLHL15 (A0A3Q7N2Y5), SOCS3 (A0A3Q7N386), KLHL36 (A0A3Q7N4E3), RNF166 (A0A3Q7N4N6), RNF185 (A0A3Q7N557), FBXO31 (A0A3Q7N8C1), UHRF1 (A0A3Q7NA23), UBAC1 (A0A3Q7NB07), CHFR (A0A3Q7NBG2), ASB10 (A0A3Q7NC82), SMURF1 (A0A3Q7NCE2), RNF5 (A0A3Q7NCS8), KEAP1 (A0A3Q7NEU0), ASB12 (A0A3Q7NGK1), RNF146 (A0A3Q7NHM3), ANAPC2 (A0A3Q7NHQ7), DTX2 (A0A3Q7NHY2), RNF8 (A0A3Q7NI08), LOC112818133 (A0A3Q7NIS1), ASB15 (A0A3Q7NJ14), FBXO5 (A0A3Q7NKQ9), TULP4 (A0A3Q7NLC9), PRKN (A0A3Q7NM29), KCTD11 (A0A3Q7NPB2), ASB3 (A0A3Q7NTL2), MARCHF11 (A0A3Q7NW42), DCAF11 (A0A3Q7NWV4), HUWE1 (A0A3Q7NWW8), SPSB4 (A0A3Q7NX02), SIAH1 (A0A3Q7NXY4), WWP1 (A0A3Q7NYN2), FBXO43 (A0A3Q7NZ05), DCAF13 (A0A3Q7NZ38), ASB13 (A0A3Q7P119), ASB17 (A0A3Q7P2L9), SOCS5 (A0A3Q7P2R5), CBLL1 (A0A3Q7P380), ASB4 (A0A3Q7P5D6), SOCS4 (A0A3Q7P643), CBLB (A0A3Q7P6B4), UBE4B (A0A3Q7P709), SIAH3 (A0A3Q7P929), MYCBP2 (A0A3Q7P9K6), DTX3L (A0A3Q7PB16), NEURL2 (A0A3Q7PCC2), ITCH (A0A3Q7PDG2), RNF168 (A0A3Q7PDG5), LTN1 (A0A3Q7PDI9), RBCK1 (A0A3Q7PEL6), DZIP3 (A0A3Q7PHZ5), KLHL20 (A0A3Q7PJ45), CUL4A (A0A3Q7PJZ9), SYVN1 (A0A3Q7PKB5), SKP1 (A0A3Q7PKU0), PELI3 (A0A3Q7PLQ2), DDB1 (A0A3Q7PLU8), PRPF19 (A0A3Q7PM04), TRAF6 (A0A3Q7PML9), DTX4 (A0A3Q7PNJ2), RING1 (A0A3Q7PQI8), SIAH2 (A0A3Q7PRK2), SPSB3 (A0A3Q7PS93), RNF2 (A0A3Q7PUA7), ASB8 (A0A3Q7PXQ5), DTX3 (A0A3Q7PYU7), MARCHF9 (A0A3Q7PZ58), NEDD4 (A0A3Q7Q2D2), CRBN (A0A3Q7Q329), UBA7 (A0A3Q7Q415), RAD18 (A0A3Q7Q5E3), CUL2 (A0A3Q7Q5F4), CISH (A0A3Q7Q662), RNF170 (A0A3Q7Q669), RNF125 (A0A3Q7Q6N2), FBXO25 (A0A3Q7Q7U0), ASB5 (A0A3Q7Q821), PELI1 (A0A3Q7Q860), NEDD4L (A0A3Q7Q944), RNF41 (A0A3Q7Q9G1), UBA6 (A0A3Q7Q9H5), MIB1 (A0A3Q7Q9I2), SH3RF3 (A0A3Q7Q9N2), ASB2 (A0A3Q7QAI3), PELI2 (A0A3Q7QCE6), ASB18 (A0A3Q7QCX6), HECTD1 (A0A3Q7QD04), UHRF2 (A0A3Q7QD60), ASB6 (A0A3Q7QDZ1), RNF20 (A0A3Q7QEM7), WSB2 (A0A3Q7QEX1), FBXO32 (A0A3Q7QFB8), DTX1 (A0A3Q7QFL8), ANAPC5 (A0A3Q7QFW9), WWP2 (A0A3Q7QGA9), TRIP12 (A0A3Q7QGS3), UBR2 (A0A3Q7QIJ6), RNF138 (A0A3Q7QJ02), CUL3 (A0A3Q7QJ76), RNF152 (A0A3Q7QJS3), SOCS6 (A0A3Q7QJY8), MYLIP (A0A3Q7QK50), LOC112837829 (A0A3Q7QKB5), MARCHF4 (A0A3Q7QKN2), RNF182 (A0A3Q7QLS9), SH3RF1 (A0A3Q7QPH1), ASB1 (A0A3Q7QQW9), UBE4A (A0A3Q7QRL0), ASB7 (A0A3Q7QTF1), KLHL25 (A0A3Q7QTI9), FBXO45 (A0A3Q7QUL1), CBL (A0A3Q7QV37), HECW2 (A0A3Q7QWF4), SOCS2 (A0A3Q7RD57), ANAPC4 (A0A3Q7RR04), FBXL5 (A0A3Q7RR43), SMURF2 (A0A3Q7RY39)
